MapMan bin: Protein homeostasis > proteolysis
Species: Oryza sativa ssp. indica
Database: MapMan bin assignment (PLAZA 5.0)
Identifier: 19.4
Parent bin: Protein homeostasis
Child terms with annotated genes: Protein homeostasis > proteolysis > cysteine-type peptidase activities (47); Protein homeostasis > proteolysis > serine-type peptidase activities (142); Protein homeostasis > proteolysis > aspartic-type peptidase activities (100); Protein homeostasis > proteolysis > threonine-type peptidase activities (3); Protein homeostasis > proteolysis > metallopeptidase activities (64); Protein homeostasis > proteolysis > protease inhibitor activities (39)

Protein homeostasis > proteolysis > cysteine-type peptidase activities (47):
OsR498G0101536000.01, OsR498G1019094700.01, OsR498G0917745200.01, OsR498G0101337500.01, OsR498G0306817500.01, OsR498G1018887500.01, OsR498G0611477100.01, OsR498G0407728500.01, OsR498G0203775300.01, OsR498G0204650300.01, OsR498G0204411200.01, OsR498G1221278900.01, OsR498G0204630500.01, OsR498G0204445300.01, OsR498G0917388100.01, OsR498G0714835000.01, OsR498G0409462200.01, OsR498G0407727000.01, OsR498G0408982000.01, OsR498G0612483600.01, OsR498G0101536800.01, OsR498G0714308100.01, OsR498G0510436100.01, OsR498G0203088200.01, OsR498G0511448600.01,
OsR498G1119723500.01, OsR498G0102773700.01, OsR498G0611482700.01, OsR498G1018198600.01, OsR498G0307059100.01, OsR498G0305068500.01, OsR498G0408028500.01, OsR498G0509580900.01, OsR498G0102543100.01, OsR498G0204844600.01, OsR498G0816599500.01, OsR498G0407720100.01, OsR498G0917483900.01, OsR498G0306013100.01, OsR498G0611728600.01, OsR498G0917550300.01, OsR498G0511153900.01, OsR498G0409462700.01, OsR498G0409389600.01, OsR498G0409023900.01, OsR498G0612766200.01, OsR498G0305402700.01

Protein homeostasis > proteolysis > serine-type peptidase activities (142):
- OsR498G0816220900.01
- OsR498G0203749800.01
- OsR498G0613251700.01
- OsR498G0816612500.01
- OsR498G0815291700.01
- OsR498G0204382700.01
- OsR498G0306067900.01
- OsR498G0612627900.01
- OsR498G1120008800.01
- OsR498G1120770600.01
- OsR498G0917630200.01
- OsR498G1119706100.01
- OsR498G1019027700.01
- OsR498G1221222200.01
- OsR498G0306098600.01
- OsR498G1120625500.01
- OsR498G0714999700.01
- OsR498G1019027100.01
- OsR498G0714878300.01
- OsR498G0204874800.01
- OsR498G0102409700.01
- OsR498G0611742200.01
- OsR498G1120011800.01
- OsR498G0917692300.01
- OsR498G0613061000.01
- OsR498G1221949000.01
- OsR498G0204928300.01
- OsR498G0917629800.01
- OsR498G0305216300.01
- OsR498G0202842400.01
- OsR498G1017997800.01
- OsR498G0612919100.01
- OsR498G0305122300.01
- OsR498G0100628700.01
- OsR498G0611975200.01
- OsR498G0510046200.01
- OsR498G1221155800.01
- OsR498G0714402000.01
- OsR498G0306988300.01
- OsR498G0509781400.01
- OsR498G0102045300.01
- OsR498G0306526900.01
- OsR498G0204693400.01
- OsR498G0714882800.01
- OsR498G0816570400.01
- OsR498G1018640500.01
- OsR498G0101839700.01
- OsR498G0611589100.01
- OsR498G0305788600.01
- OsR498G0917853400.01
- OsR498G1119443600.01
- OsR498G0102477600.01
- OsR498G0102168400.01
- OsR498G0102274800.01
- OsR498G0101084700.01
- OsR498G0102409900.01
- OsR498G0100850400.01
- OsR498G0612784000.01
- OsR498G0917844300.01
- OsR498G0714999400.01
- OsR498G1017997000.01
- OsR498G0917596900.01
- OsR498G0917704800.01
- OsR498G0100204500.01
- OsR498G0509733700.01
- OsR498G0816144000.01
- OsR498G0102064100.01
- OsR498G1119615200.01
- OsR498G0305927400.01
- OsR498G0407639200.01
- OsR498G1120016000.01
- OsR498G1120010000.01
- OsR498G0204560700.01
- OsR498G1019119800.01
- OsR498G0611951500.01
- OsR498G0917544100.01
- OsR498G0408931600.01
- OsR498G0203462400.01
- OsR498G0306186500.01
- OsR498G0511444000.01
- OsR498G0305794200.01
- OsR498G0100849700.01
- OsR498G1120091900.01
- OsR498G0305567600.01
- OsR498G0306987700.01
- OsR498G0917827400.01
- OsR498G1119628600.01
- OsR498G0510217800.01
- OsR498G0305983800.01
- OsR498G0204475100.01
- OsR498G0408697500.01
- OsR498G0511106800.01
- OsR498G0613345100.01
- OsR498G0102058600.01
- OsR498G1222109300.01
- OsR498G0307087600.01
- OsR498G0306989100.01
- OsR498G0815786700.01
- OsR498G0204750000.01
- OsR498G0306338700.01
- OsR498G0511410700.01
- OsR498G0101931000.01
- OsR498G1019060300.01
- OsR498G0511243900.01
- OsR498G0407420000.01
- OsR498G0306681400.01
- OsR498G0100667900.01
- OsR498G0305371900.01
- OsR498G0203973700.01
- OsR498G0305791100.01
- OsR498G0409100900.01
- OsR498G0511203500.01
- OsR498G0204130500.01
- OsR498G0510849900.01
- OsR498G1119771200.01
- OsR498G1120093900.01
- OsR498G0714302800.01
- OsR498G0306093000.01
- OsR498G1120010600.01
- OsR498G0306067500.01
- OsR498G0100681000.01
- OsR498G0408461300.01
- OsR498G0408083200.01
- OsR498G0511411500.01
- OsR498G0407639400.01
- OsR498G0611674900.01
- OsR498G0511365200.01
- OsR498G1019262500.01
- OsR498G0101977600.01
- OsR498G0306095600.01
- OsR498G1120007200.01
- OsR498G0409009900.01
- OsR498G1119779800.01
- OsR498G0511410900.01
- OsR498G0100171500.01
- OsR498G0408502100.01
- OsR498G0917703200.01
- OsR498G0102505500.01
- OsR498G0203592300.01
- OsR498G0306174200.01
- OsR498G1120238700.01
- OsR498G0204639800.01

Protein homeostasis > proteolysis > aspartic-type peptidase activities (100):
- OsR498G1019109700.01
- OsR498G0409518900.01
- OsR498G0816277200.01
- OsR498G0611535100.01
- OsR498G0511439300.01
- OsR498G0611521800.01
- OsR498G0714491500.01
- OsR498G0305828900.01
- OsR498G0101471900.01
- OsR498G0612221300.01
- OsR498G0102409300.01
- OsR498G0305656700.01
- OsR498G0917482100.01
- OsR498G1119529900.01
- OsR498G0510802100.01
- OsR498G0203481100.01
- OsR498G0408966400.01
- OsR498G1221957900.01
- OsR498G0714681800.01
- OsR498G0100265100.01
- OsR498G0510803300.01
- OsR498G0815403800.01
- OsR498G0204706400.01
- OsR498G0611526800.01
- OsR498G0101763300.01
- OsR498G0612924300.01
- OsR498G0714888500.01
- OsR498G0612220500.01
- OsR498G0204664600.01
- OsR498G0815405000.01
- OsR498G0101509300.01
- OsR498G1119618400.01
- OsR498G0305826500.01
- OsR498G1019106500.01
- OsR498G0510802300.01
- OsR498G0203787200.01
- OsR498G0102663900.01
- OsR498G0816277700.01
- OsR498G0204786100.01
- OsR498G0511436200.01
- OsR498G0612218200.01
- OsR498G0102660800.01
- OsR498G0611518800.01
- OsR498G0917592300.01
- OsR498G1019107900.01
- OsR498G1019109500.01
- OsR498G1119530900.01
- OsR498G0305827100.01
- OsR498G0102091500.01
- OsR498G0204665900.01
- OsR498G0101823100.01
- OsR498G0101704200.01
- OsR498G0612069900.01
- OsR498G1221040900.01
- OsR498G0102759500.01
- OsR498G0407779900.01
- OsR498G1019110300.01
- OsR498G0102759300.01
- OsR498G0815404400.01
- OsR498G0815403400.01
- OsR498G0204664300.01
- OsR498G0102319600.01
- OsR498G0611533300.01
- OsR498G0102661800.01
- OsR498G0511439500.01
- OsR498G0917700900.01
- OsR498G0203544900.01
- OsR498G0510745600.01
- OsR498G0510802900.01
- OsR498G0510741600.01
- OsR498G0101595100.01
- OsR498G1019108300.01
- OsR498G0102408900.01
- OsR498G0511322400.01
- OsR498G0815588000.01
- OsR498G0409204700.01
- OsR498G0305828500.01
- OsR498G1221524800.01
- OsR498G0305351700.01
- OsR498G0815330200.01
- OsR498G0102663500.01
- OsR498G0509696500.01
- OsR498G0100140700.01
- OsR498G0611526600.01
- OsR498G0917939400.01
- OsR498G1019109300.01
- OsR498G0509900500.01
- OsR498G0611834100.01
- OsR498G0102662400.01
- OsR498G0511358300.01
- OsR498G0613311100.01
- OsR498G0917887400.01
- OsR498G0511164500.01
- OsR498G0714494400.01
- OsR498G0102720400.01
- OsR498G0815409000.01
- OsR498G0408168600.01
- OsR498G0408662700.01
- OsR498G0917591700.01
- OsR498G0816278300.01

Protein homeostasis > proteolysis > threonine-type peptidase activities (3):
OsR498G0100183700.01, OsR498G0408689800.01, OsR498G0100183500.01

Protein homeostasis > proteolysis > metallopeptidase activities (64):
- OsR498G0101333900.01
- OsR498G0101339800.01
- OsR498G0101378500.01
- OsR498G0101378700.01
- OsR498G0101554200.01
- OsR498G0101857400.01
- OsR498G0101968200.01
- OsR498G0101968800.01
- OsR498G0101976900.01
- OsR498G0102095700.01
- OsR498G0102096500.01
- OsR498G0102313400.01
- OsR498G0102529300.01
- OsR498G0102761700.01
- OsR498G0102771600.01
- OsR498G0202858500.01
- OsR498G0203226300.01
- OsR498G0204182400.01
- OsR498G0204425300.01
- OsR498G0204529300.01
- OsR498G0204722500.01
- OsR498G0204723300.01
- OsR498G0204744400.01
- OsR498G0204819200.01
- OsR498G0204929000.01
- OsR498G0205049200.01
- OsR498G0305898300.01
- OsR498G0306990900.01
- OsR498G0307183500.01
- OsR498G0307282900.01
- OsR498G0307335100.01
- OsR498G0307335500.01
- OsR498G0408710600.01
- OsR498G0408913200.01
- OsR498G0408918300.01
- OsR498G0409259400.01
- OsR498G0510982500.01
- OsR498G0611616000.01
- OsR498G0611932200.01
- OsR498G0611970300.01
- OsR498G0613145400.01
- OsR498G0613207900.01
- OsR498G0613219600.01
- OsR498G0613331200.01
- OsR498G0713887800.01
- OsR498G0713888000.01
- OsR498G0713888200.01
- OsR498G0714038600.01
- OsR498G0714154600.01
- OsR498G0714403500.01
- OsR498G0714603200.01
- OsR498G0714603600.01
- OsR498G0714604000.01
- OsR498G0816027700.01
- OsR498G0816554800.01
- OsR498G0816619600.01
- OsR498G0917249500.01
- OsR498G0917249700.01
- OsR498G1019015500.01
- OsR498G1019183000.01
- OsR498G1019184000.01
- OsR498G1221175000.01
- OsR498G1221453900.01
- OsR498G1222150100.01

Protein homeostasis > proteolysis > protease inhibitor activities (39):
- OsR498G0408228000.01
- OsR498G0511096000.01
- OsR498G0100082800.01
- OsR498G1221840600.01
- OsR498G0305440200.01
- OsR498G1119653900.01
- OsR498G0101540500.01
- OsR498G0305439800.01
- OsR498G0102053200.01
- OsR498G0511167400.01
- OsR498G1119655900.01
- OsR498G0509582800.01
- OsR498G0100081600.01
- OsR498G0306253900.01
- OsR498G0408963700.01
- OsR498G0306548900.01
- OsR498G1119652700.01
- OsR498G0100082600.01
- OsR498G0612274700.01
- OsR498G0408963900.01
- OsR498G0101540400.01
- OsR498G0100622500.01
- OsR498G0102157700.01
- OsR498G0408934200.01
- OsR498G0100080200.01
- OsR498G1119677200.01
- OsR498G1221840200.01
- OsR498G0100632000.01
- OsR498G0102567700.01
- OsR498G0100081000.01
- OsR498G1119676200.01
- OsR498G1119641900.01
- OsR498G0306548700.01
- OsR498G0307296200.01
- OsR498G1119652500.01
- OsR498G0510822700.01
- OsR498G0100080600.01
- OsR498G0100081800.01
- OsR498G0306549300.01
